1-deoxy-D-xylulose 5-phosphate biosynthesis in Umboniibacter marinipuniceus

Class: Metabolic intermediate biosynthesis. Proteins placed by automatic annotation (unreviewed entries).

Sub-pathway: 1-deoxy-D-xylulose 5-phosphate from D-glyceraldehyde 3-phosphate and pyruvate
Step 1 of 1: 1-deoxy-D-xylulose-5-phosphate synthase (EC 2.2.1.7). Genes: dxs (DFR27_0359, A0A3M0ABX4)
  D-glyceraldehyde 3-phosphate + pyruvate + H(+) = 1-deoxy-D-xylulose 5-phosphate + CO2 [RHEA:12605]
